Glycogen metabolism in Cellvibrio mixtus

Class: Glycan biosynthesis. Proteins placed by automatic annotation (unreviewed entries).

Other members. Genes: CBP51_00170 (A0A266Q6M9)
